Organism: Spermophilus dauricus. Proteins placed by automatic annotation (unreviewed entries).

Member: leukotriene-A4 hydrolase (EC 3.3.2.6). Genes: ENSSDAG00000004806.1 (A0A8C9PBS9)
  leukotriene A4 + H2O = leukotriene B4 [RHEA:22324]

Pathway: leukotriene B4 biosynthesis (lipid metabolism) in Spermophilus dauricus.
